Organism: Corynebacterium camporealensis. Proteins placed by automatic annotation (unreviewed entries).

Sub-pathway: CoA from (R)-pantothenate
Step 1 of 5: pantothenate kinase (EC 2.7.1.33). Genes: coaA (UL81_04290, A0A0F6TA82)
  (R)-pantothenate + ATP = (R)-4'-phosphopantothenate + ADP + H(+) [RHEA:16373]
Step 3 of 5: phosphopantothenoylcysteine decarboxylase (EC 4.1.1.36); phosphopantothenate--cysteine ligase (CTP) (EC 6.3.2.5). Genes: coaBC (UL81_06375, A0A0F6QYH1)
  N-[(R)-4-phosphopantothenoyl]-L-cysteine + H(+) = (R)-4'-phosphopantetheine + CO2 [RHEA:16793]
  (R)-4'-phosphopantothenate + L-cysteine + CTP = N-[(R)-4-phosphopantothenoyl]-L-cysteine + CMP + diphosphate + H(+) [RHEA:19397]
Step 4 of 5: pantetheine-phosphate adenylyltransferase (EC 2.7.7.3). Genes: coaD (UL81_05440, A0A0F6QVW0)
  (R)-4'-phosphopantetheine + ATP + H(+) = 3'-dephospho-CoA + diphosphate [RHEA:19801]
Step 5 of 5: dephospho-CoA kinase (EC 2.7.1.24). Genes: coaE (UL81_05495, A0A0F6QVW6)
  3'-dephospho-CoA + ATP = ADP + CoA + H(+) [RHEA:18245]

Pathway: coenzyme A biosynthesis (cofactor biosynthesis) in Corynebacterium camporealensis.
